Organism: Populus trichocarpa
Source: MapMan bin assignment (PLAZA 5.0)

Class-I activities (26):
- LOC18099565 (WD40 repeat-containing protein HOS15)
- LOC7479891 (uncharacterized LOC7479891)
- LOC7472754 (uncharacterized LOC7472754)
- LOC7496475 (histone deacetylase 19)
- LOC7468404 (uncharacterized LOC7468404)
- LOC7456903 (histone deacetylase 6)
- LOC7465827 (histone deacetylase complex subunit SAP18)
- LOC18110927 (uncharacterized LOC18110927)
- LOC7490755 (histone deacetylase 9)
- Potri.005G088101
- LOC7453794 (histone deacetylase 6)
- LOC18097043 (uncharacterized LOC18097043)
- LOC18098185 (histone deacetylase 19)
- LOC7491105 (histone deacetylase 8)
- LOC7484105 (uncharacterized LOC7484105)
- LOC7469070 (paired amphipathic helix protein Sin3-like 4)
- LOC18101163 (WD40 repeat-containing protein HOS15)
- LOC7483776 (uncharacterized LOC7483776)
- LOC7460792 (paired amphipathic helix protein Sin3-like 4)
- LOC7461733 (histone deacetylase complex subunit SAP18)
- LOC18105004 (uncharacterized LOC18105004)
- LOC18110919 (uncharacterized LOC18110919)
- LOC112323303 (uncharacterized LOC112323303)
- Potri.014G074000
- LOC18095308 (paired amphipathic helix protein Sin3-like 2)
- LOC7463023 (uncharacterized LOC7463023)

Class-II (4):
LOC7479143 LOC7491105 LOC7487094 LOC7493532

Class-III (1):
LOC18100651

MapMan bin: Chromatin organisation > post-translational histone modification > histone deacetylation > HD1 histone deacetylase family
Identifier: 12.3.2.1
Parent bin: Chromatin organisation > post-translational histone modification > histone deacetylation
Child terms with annotated genes: Chromatin organisation > post-translational histone modification > histone deacetylation > HD1 histone deacetylase family > class-I histone deacetylase activities (26); Chromatin organisation > post-translational histone modification > histone deacetylation > HD1 histone deacetylase family > class-II histone deacetylase (4); Chromatin organisation > post-translational histone modification > histone deacetylation > HD1 histone deacetylase family > class-III histone deacetylase (1)
